# Protein modification > phosphorylation > CMGC protein kinase superfamily > protein kinase (SRPK)

Organism: Cucumis sativus L.
Source: MapMan bin assignment (PLAZA 5.0)

Genes assigned to this bin (3):
- CsaV3_6G047840
- CsaV3_6G040300
- CsaV3_6G014550

Identifier: 18.4.3.5
Parent bin: Protein modification > phosphorylation > CMGC protein kinase superfamily
